Organism: Daucus carota
Source: MapMan bin assignment (PLAZA 5.0)

Genes assigned to this bin (2):
- DCAR_024654
- DCAR_026446

MapMan bin: Photosynthesis > photophosphorylation > chlororespiration > NADH dehydrogenase-like (NDH) complex > lumen subcomplex L > component PnsL5
Identifier: 1.1.8.1.4.5
Parent bin: Photosynthesis > photophosphorylation > chlororespiration > NADH dehydrogenase-like (NDH) complex > lumen subcomplex L
